# Ascorbate and aldarate metabolism - Bacillus pacificus
KEGG pathway bpac00053
Organism: Bacillus pacificus (Prokaryotes > Bacteria > Bacilli > Bacillus)
Derived from the reference map by orthology, which does not show that the pathway is active here.
Only part of this genome's gene assignments is listed here.
Class: Metabolism > Carbohydrate metabolism

## Reactions
- UDP-glucose => UDP-glucuronate. UDP-glucose + H2O + 2 NAD+ <=> UDP-glucuronate + 2 NADH + 2 H+ (R00286, EC 1.1.1.22). Catalysed by UDPglucose 6-dehydrogenase: LMD38_00895.
- Ascorbate => L-Ascorbate 6-phosphate. Protein N(pi)-phospho-L-histidine + Ascorbate <=> Protein histidine + L-Ascorbate 6-phosphate (R07671, EC 2.7.1.194). Catalysed by ascorbate PTS system EIIB component: LMD38_12390.
- D-Glucuronolactone <=> D-Glucarate. D-Glucuronolactone + NAD+ + 2 H2O <=> D-Glucarate + NADH + H+ (R02957, EC 1.2.1.3). Catalysed by aldehyde dehydrogenase (NAD+): LMD38_12930, LMD38_19925.
- 2,5-Dioxopentanoate <=> 2-Oxoglutarate. 2,5-Dioxopentanoate + NADP+ + H2O <=> 2-Oxoglutarate + NADPH + H+ (R00264, EC 1.2.1.3). Catalysed by aldehyde dehydrogenase (NAD+): LMD38_12930, LMD38_19925.
